Pathway: Homologous recombination - Robiginitalea biformata
KEGG pathway rbi03440
Organism: Robiginitalea biformata (Prokaryotes > Bacteria > Bacteroidota > Robiginitalea)
The steps and any description are KEGG's general ones. This genome's genes are matched to them by orthology.
Class: Genetic Information Processing > Replication and repair

[Genes]
  RB2501_07435: putative single-stranded-DNA-specific exonuclease [K07462; EC 3.1.-.-]
  RB2501_05180: Single-strand binding protein [K03111]
  RB2501_08075: single-strand DNA-binding protein [K03111]
  RB2501_01685: DNA replication and repair protein RecF, ABC family ATPase [K03629]
  RB2501_07785: DNA repair protein [K03584]
  RB2501_01885: recombination protein recR [K06187]
  RB2501_06455: recombinase A [K03553]
  RB2501_03785: putative DNA polymerase I [K02335; EC 2.7.7.7]
  RB2501_03620: Holliday junction DNA helicase motor protein [K03550]
  RB2501_03660: Holliday junction DNA helicase RuvB [K03551; EC 5.6.2.4]
  RB2501_04080: Holliday junction resolvase [K01159; EC 3.1.21.10]
  RB2501_14464: ATP-dependent DNA helicase RecG [K03655; EC 5.6.2.4]
  RB2501_04555: DNA polymerase III alpha subunit [K02337; EC 2.7.7.7]
  RB2501_04255: DNA polymerase III, alpha subunit [K02337; EC 2.7.7.7]
  RB2501_13564: DNA polymerase III, beta chain [K02338; EC 2.7.7.7]
  RB2501_13904: DNA polymerase III subunit beta [K02338; EC 2.7.7.7]
  RB2501_12849: DNA polymerase III subunit gamma/tau [K02343; EC 2.7.7.7]
  RB2501_14524: hypothetical protein [K02340; EC 2.7.7.7]
  RB2501_06795: putative DNA polymerase III, delta subunit [K02341; EC 2.7.7.7]
  RB2501_01875: putative DNA polymerase III epsilon chain [K02342; EC 2.7.7.7]
  RB2501_13604: DNA polymerase III, epsilon subunit [K02342; EC 2.7.7.7]
  RB2501_15959: hypothetical protein [K02342; EC 2.7.7.7]
  RB2501_10252: DNA polymerase III, epsilon subunit [K02342; EC 2.7.7.7]
  RB2501_00076: primosomal protein N' [K04066; EC 5.6.2.4]
